AGORA2 Staphylococcus xylosus DMB3 Bh1: Phenylalanine metabolism
Organism: Staphylococcus xylosus DMB3 Bh1
12 reactions and 11 genes.

1. L-Arogenate hydro-lyase (AROH), EC 4.2.1.51
   L-Arogenate + H+ → CO2 + H2O + L-phenylalanine  (cytosol)
   Genes: g.245259.CDS.735
   MetaNetX MNXR8552

2. Phenylalanine Transaminase (PHETA1), EC 2.6.1.1, 2.6.1.42, 2.6.1.5, 2.6.1.57, 2.6.1.58, 2.6.1.9
   2-Oxoglutarate + L-phenylalanine ⇌ L-glutamate + keto-phenylpyruvate  (cytosol)
   Genes: g.245259.CDS.171 and g.245259.CDS.1253
   Rhea 25155; KEGG R00694; MetaNetX MNXR102631

3. 3-deoxy-D-arabino-heptulosonate 7-phosphate synthetase (DDPA), EC 4.1.2.15
   D-Erythrose 4-phosphate + H2O + Phosphoenolpyruvate → 2-Dehydro-3-deoxy-D-arabino-heptonate 7-phosphate + phosphate  (cytosol)
   Genes: unknown gene and g.245259.CDS.1217 and unknown gene
   MetaNetX MNXR1486

4. 3-dehydroquinate synthase (DHQS), EC 4.2.3.4
   2-Dehydro-3-deoxy-D-arabino-heptonate 7-phosphate → 3-Dehydroquinate + phosphate  (cytosol)
   Genes: g.245259.CDS.1917
   MetaNetX MNXR1594

5. 3-dehydroquinate dehydratase, irreversible (DHQTi), EC 4.2.1.10
   3-Dehydroquinate → 3-Dehydroshikimate + H2O  (cytosol)
   Genes: g.245259.CDS.1444
   MetaNetX MNXR55233

6. shikimate dehydrogenase (SHK3Dr), EC 1.1.1.25
   3-Dehydroshikimate + H+ + NADPH ⇌ NADP+ + Shikimate  (cytosol)
   Genes: g.245259.CDS.1880
   MetaNetX MNXR55917

7. shikimate kinase (SHKK), EC 2.7.1.71
   ATP + Shikimate → ADP + H+ + Shikimate 5-phosphate  (cytosol)
   Genes: g.245259.CDS.1367
   MetaNetX MNXR4842

8. 3-phosphoshikimate 1-carboxyvinyltransferase (PSCVT), EC 2.5.1.19
   Phosphoenolpyruvate + Shikimate 5-phosphate ⇌ 5-O-(1-Carboxyvinyl)-3-phosphoshikimate + phosphate  (cytosol)
   Genes: g.245259.CDS.1416
   MetaNetX MNXR4464

9. chorismate synthase (CHORS), EC 4.2.3.5
   5-O-(1-Carboxyvinyl)-3-phosphoshikimate → chorismate + phosphate  (cytosol)
   Genes: g.245259.CDS.1544
   MetaNetX MNXR1160

10. chorismate mutase (CHORM), EC 5.4.99.5
   chorismate → Prephenate  (cytosol)
   MetaNetX MNXR1159

11. L-arogenate:2-oxoglutarate aminotransferase (LARGNAT), EC 2.6.1.57
   L-Arogenate + Oxaloacetate ⇌ L-aspartate + Prephenate  (cytosol)
   Genes: g.245259.CDS.1253
   MetaNetX MNXR8691

12. prephenate dehydratase (PPNDH), EC 4.2.1.51
   H+ + Prephenate → CO2 + H2O + keto-phenylpyruvate  (cytosol)
   Genes: g.245259.CDS.717 or g.245259.CDS.735
   MetaNetX MNXR4404